MapMan bin: RNA biosynthesis > RNA polymerase II-dependent transcription > transcription co-activation > TFIId complex > component TAF15
Species: Olea europaea
Database: MapMan bin assignment (PLAZA 5.0)
Identifier: 15.3.4.2.10
Parent bin: RNA biosynthesis > RNA polymerase II-dependent transcription > transcription co-activation > TFIId complex

Genes assigned to this bin (1):
- Oeu058145.2
